Signaling by Retinoic Acid

Organism: Mus musculus
Source: Reactome R-MMU-5362517

Inferred computationally, by protein orthology, from the curated human pathway; names of forms and residue numbers follow that pathway's proteins.

References, PMID: 21718801, 24393720, 21529158, 21621639

Part of: Signaling by Nuclear Receptors
Contains the pathways:
- RA biosynthesis pathway

Steps, following the curated links (steps without a link are placed after those that make their inputs):

(1) SUMO-CRABP2 binds atRA
Reaction: SUMO-K102-CRABP2 (Crabp2) + atRA => SUMO-K102-CRABP2:atRA
Takes place in: cytosol
Where:
  SUMO-K102-CRABP2 (Crabp2): with sumoylated lysine at 102
  atRA = all-trans-retinoic acid
  SUMO-K102-CRABP2:atRA = complex of SUMO-K102-CRABP2 (Crabp2), atRA
References, PMID: 11909957, 15866176, 7704533, 21998312
Follows, from another pathway: ALDHs oxidise atRAL to atRA (in RA biosynthesis pathway)
Next: step 2

(2) SUMO-CRABP2:atRA translocates from cytosol to nucleus
Reaction: SUMO-K102-CRABP2:atRA [cytosol] => SUMO-K102-CRABP2:atRA [nucleoplasm]
References, PMID: 11909957, 15866176, 7704533, 21998312
Next: step 3

(3) RAR:RXR binds SUMO-CRABP2:atRA
Reaction: RAR:RXR + SUMO-K102-CRABP2:atRA => SUMO-CRABP2:atRA:RAR:RXR
Takes place in: nucleoplasm
Where:
  RAR:RXR = any of RARA:RXRA, RARB:RXRB, RARG:RXRG
  RARA:RXRA = complex of p-S21-RXRA (Rxra), phospho-SUMO2-K166,177,399-p-S219,269-RARA (Rara)
  p-S21-RXRA (Rxra): with O-phospho-L-serine at 21
  phospho-SUMO2-K166,177,399-p-S219,269-RARA (Rara): with sumoylated lysine at 166, sumoylated lysine at 171, sumoylated lysine at 399, O-phospho-L-serine at 219, O-phospho-L-serine at 369
  RARB:RXRB = complex of RARB, RXRB
  RARG:RXRG = complex of RARG, RXRG
  SUMO-CRABP2:atRA:RAR:RXR = complex of RAR:RXR, SUMO-K102-CRABP2:atRA
References, PMID: 19850744, 18542081, 21998312, 20215566
Next: step 4

(4) SUMO-CRABP2 dissociates from atRA:RAR:RXR
Reaction: SUMO-CRABP2:atRA:RAR:RXR => atRA:RAR:RXR + SUMO-K102-CRABP2 (Crabp2)
Takes place in: nucleoplasm
Where:
  atRA:RAR:RXR = complex of RAR:RXR, atRA
References, PMID: 19850744, 18542081, 21998312, 20215566

(5) FABP5 binds atRA
Reaction: FABP5 + atRA => FABP5:atRA
Takes place in: cytosol
Where:
  FABP5:atRA = complex of FABP5, atRA
References, PMID: 10493790, 21504868
Follows, from another pathway: ALDHs oxidise atRAL to atRA (in RA biosynthesis pathway)
Next: step 6

(6) FABP5:atRA translocates from cytosol to nucleoplasm
Reaction: FABP5:atRA [cytosol] => FABP5:atRA [nucleoplasm]
References, PMID: 10493790, 21504868
Next: step 7

(7) RXRA:PPARD binds FABP5:atRA
Reaction: RXRA:PPARD + FABP5:atRA => RXRA:PPARD:atRA:FABP5
Takes place in: nucleoplasm
Where:
  RXRA:PPARD = complex of PPARD, RXRA
  RXRA:PPARD:atRA:FABP5 = complex of RXRA:PPARD, FABP5:atRA
References, PMID: 23991366, 22871568, 20042001
Next: step 8

(8) FABP5 dissociates from RXRA:PPARD:atRA
Reaction: RXRA:PPARD:atRA:FABP5 => FABP5 + RXRA:PPARD:atRA
Takes place in: nucleoplasm
Where:
  RXRA:PPARD:atRA = complex of RXRA:PPARD, atRA
References, PMID: 23991366, 22871568, 20042001
Leads on, in another pathway, to: CPT1A transfers PALM to CAR (in Carnitine shuttle); CPT1B transfers PALM to CAR (in Carnitine shuttle)

(9) Acitretin binds to RAR:RXR
Reaction: RAR:RXR + acitretin => RAR:RXR:acitretin
Takes place in: nucleoplasm
Where:
  acitretin = acitretin [Guide to Pharmacology:7598]
  RAR:RXR:acitretin = complex of RAR:RXR, acitretin
References, PMID: 28367112, 26069148, 19144697, 20676056, 28223920

(10) PDK isozymes phosphorylate PDHC subunit E1
Reaction: 2 ATP + PDH complex => H+ + 2 ADP + p-lipo-PDH
Takes place in: mitochondrial matrix
Catalyst: PDK isozyme dimers, pyruvate dehydrogenase (acetyl-transferring) kinase activity (EC 2.7.11.2)
Activators (+): Ac-CoA | NADH
Inhibitors (-): DCA:PDK2 | PYR
Where:
  PDH complex = complex of 22 PDH E1, 12 PDHX, 6 DLD dimer:2xFAD, 20 lipo-K132,K259-DLAT trimer
  PDH E1 = complex of 2 PDHB, 2 PDHA1,2, 2 Mg2+, 2 K+, 2 TDP
  PDHA1,2 = any of PDHA1, Homologues of PDHA2
  Homologues of PDHA2 = any of PDHA2 (Pdha1), PDHA2
  TDP = thiamine(1+) diphosphate(3-)
  DLD dimer:2xFAD = complex of 2 DLD, 2 FAD
  lipo-K132,K259-DLAT trimer = complex of 3 Lipo-K259-DLAT (Dlat)
  Lipo-K259-DLAT (Dlat): with N6-lipoyl-L-lysine at 259
  p-lipo-PDH = complex of phosphorylated pyruvate dehydrogenase E1 complex, 21 PDH E1, 12 PDHX, 6 aKADH E3 dimer, 20 lipo-K132,K259-DLAT trimer
  phosphorylated pyruvate dehydrogenase E1 complex = complex of PDH E1, 2 TDP
  aKADH E3 dimer = complex of 2 DLD:FAD
  DLD:FAD = complex of DLD, FAD
  PDK isozyme dimers = any of PDK1 dimer, PDK1:PDK2, PDK2 dimer, PDK3 dimer, PDK4 dimer
  PDK1 dimer = complex of 2 PDK1
  PDK1:PDK2 = complex of PDK1, PDK2(?-407) (Pdk2)
  PDK2 dimer = complex of 2 PDK2(?-407) (Pdk2)
  PDK3 dimer = complex of 2 PDK3(?-406) (Pdk3)
  PDK4 dimer = complex of 2 PDK4(?-411) (Pdk4)
  Ac-CoA = acetyl-CoA(4-)
  DCA:PDK2 = complex of DCA, PDK2(?-407) (Pdk2)
  DCA = dichloroacetate [Guide to Pharmacology:4518]
  PYR = pyruvate
References, PMID: 33739396, 37238738, 11486000, 7499431, 8798399, 15491150, 9405293, 11485553
Follows, from another pathway: DLAT trimer transfers acetyl to CoA (in PDH complex synthesizes acetyl-CoA from PYR); PDP1,2 dephosphorylate p-lipo-PDH (in Regulation of pyruvate dehydrogenase (PDH) complex)
Leads on, in another pathway, to: PDP1,2 dephosphorylate p-lipo-PDH (in Regulation of pyruvate dehydrogenase (PDH) complex)

Participating genes (sub-pathways included) (48): Adh1, Adh4, Akr1c12, Akr1c13, Akr1c14, Akr1c18, Akr1c19, Akr1c20, Akr1c21, Akr1c6, Akr1cl, Aldh1a1, Aldh1a2, Aldh1a3, Aldh8a1, Crabp1, Crabp2, Cyp26a1, Cyp26b1, Cyp26c1, Dhrs3, Dhrs4, Dhrs9, Dlat, Dld, Fabp5, Pdha1, Pdha2, Pdhb, Pdhx, Pdk1, Pdk2, Pdk3, Pdk4, Ppard, Rara, Rarb, Rarg, Rdh1, Rdh10, Rdh11, Rdh13, Rdh14, Rdh5, Rxra, Rxrb, Rxrg, Sdr16c5